Pathway: Transcriptional misregulation in cancer - Peromyscus leucopus (white-footed mouse)
KEGG pathway pleu05202
Organism: Peromyscus leucopus (white-footed mouse) (Eukaryotes > Animals > Mammals > Rodents)
The steps and any description are KEGG's general ones. This genome's genes are matched to them by orthology.
Class: Human Diseases > Cancer: overview

In tumor cells, genes encoding transcription factors (TFs) are often amplified, deleted, rearranged via chromosomal translocation and inversion, or subjected to point mutations that result in a gain- or loss-of- function. In hematopoietic cancers and solid tumors, the translocations and inversions increase or deregulate transcription of the oncogene. Recurrent chromosome translocations generate novel fusion oncoproteins, which are common in myeloid cancers and soft-tissue sarcomas. The fusion proteins have aberrant transcriptional function compared to their wild-type counterparts. These fusion transcription factors alter expression of target genes, and thereby result in a variety of altered cellular properties that contribute to the tumourigenic process.

Interactions and regulation (reference wiring, genes placed by orthology):
* Key: -> activation, -| inhibition, => induced expression, =| repressed expression, --- binding, -+- dissociation, ..> indirect effect, -/- lost interaction, ... state change.
* Sp1 --- Zbtb17
* Cebpa => Per2
* Lyl1 --- Tcf3
* Spi1 => Cd14; 114704404 [ITGAM]; 114682367 [FCGR1A]
* Rxra/Rxrb/Rxrg --- Pparg
* Sin3a --- Ncor1
* Nfkbiz --- Nfkb1/Rela

Genes:
* Aspscr1 (114680647): tether containing UBX domain for GLUT4 [K15627]
* Men1 (114680691): menin isoform X1 [K14970]
* Kdm6a (114680956): lysine-specific demethylase 6A isoform X7 [K11447; EC 1.14.11.68]
* Spint1 (114681143): kunitz-type protease inhibitor 1 [K15619]
* Baiap3 (114681192): BAI1-associated protein 3 isoform X1 [K15621]
* 114681846: microphthalmia-associated transcription factor [K09455]
* Rela (114682099): transcription factor p65 [K04735]
* Pdgfa (114682214): platelet-derived growth factor subunit A [K04359]
* 114682366: uncharacterized protein LOC114682366 [K11253]
* 114682367: high affinity immunoglobulin gamma Fc receptor I [K06498]
* Ncor1 (114682964): nuclear receptor corepressor 1 isoform X1 [K04650]
* 114682996: histone H3.3A-like [K11253]
* 114683008: histone H3.1-like [K11253]
* 114683075: histone deacetylase 1/2 [K06067; EC 3.5.1.98]
* Nfkb1 (114683205): nuclear factor NF-kappa-B p105 subunit [K02580]
* Prcc (114683340): proline-rich protein PRCC [K13105]
* Ntrk1 (114683361): high affinity nerve growth factor receptor isoform X1 [K03176; EC 2.7.10.1]
* 114683403: histone H3.3A-like [K11253]
* Tlx3 (114683473): T-cell leukemia homeobox protein 3 [K15607]
* 114683786: granzyme B [K01353; EC 3.4.21.79]
* 114683788: histone H3-like centromeric protein A [K11253]
* 114683802: granzyme B [K01353; EC 3.4.21.79]
* 114683803: granzyme B [K01353; EC 3.4.21.79]
* 114683804: granzyme B [K01353; EC 3.4.21.79]
* Six4 (114683815): homeobox protein SIX4 isoform X1 [K15615]
* 114683890: [histone H3]-lysine36 N-dimethyltransferase NSD2 [K11424; EC 2.1.1.357]
* Elane (114684136): neutrophil elastase [K01327; EC 3.4.21.37]
* Bax (114684640): apoptosis regulator BAX isoform X1 [K02159]
* Six1 (114684648): homeobox protein SIX1 [K15614]
* Tmprss2 (114685664): transmembrane protease serine 2 isoform X1 [K09633; EC 3.4.21.122]
* Hpgd (114686247): 15-hydroxyprostaglandin dehydrogenase [NAD(+)] [K00069; EC 1.1.1.141]
* Rxrb (114686359): retinoic acid receptor RXR-beta isoform X1 [K08525]
* Dot1l (114686509): histone-lysine N-methyltransferase, H3 lysine-79 specific [K11427; EC 2.1.1.360]
* Tcf3 (114686516): LOW QUALITY PROTEIN: transcription factor E2-alpha [K09063]
* Ss18 (114686641): LOW QUALITY PROTEIN: protein SSXT [K15623]
* Nupr1 (114686673): nuclear protein 1 [K15626]
* Klf3 (114687033): Krueppel-like factor 3 [K15605]
* Lyl1 (114687097): LOW QUALITY PROTEIN: protein lyl-1 [K15604]
* Cd86 (114687676): T-lymphocyte activation antigen CD86 isoform X1 [K05413]
* Jup (114687697): junction plakoglobin [K10056]
* Prom1 (114687857): prominin-1 isoform X1 [K06532]
* Cdk14 (114687924): cyclin-dependent kinase 14 isoform X1 [K08821; EC 2.7.11.22]
* Gadd45b (114688301): growth arrest and DNA damage-inducible protein GADD45 beta [K04402]
* Mllt1 (114688576): LOW QUALITY PROTEIN: protein ENL [K15187]
* 114688881: defensin, alpha [K05230]
* 114688882: defensin, alpha [K05230]
* 114688883: defensin, alpha [K05230]
* 114688885: defensin, alpha [K05230]
* 114688886: defensin, alpha [K05230]
* 114689198: defensin, alpha [K05230]
* 114689300: granzyme B [K01353; EC 3.4.21.79]
* 114689301: granzyme B [K01353; EC 3.4.21.79]
* 114689372: transcriptional regulator ERG [K09435]
* Gadd45g (114689482): growth arrest and DNA damage-inducible protein GADD45 gamma [K04402]
* Pparg (114689632): peroxisome proliferator-activated receptor gamma isoform X1 [K08530]
* Hoxa10 (114689731): homeobox protein Hox-A10 isoform X1 [K17443]
* Hoxa9 (114689732): homeobox protein Hox-A9 [K21950]
* Il6 (114689756): interleukin-6 [K05405]
* Hoxa11 (114689795): homeobox protein Hox-A11 [K21951]
* Pbx1 (114689907): pre-B-cell leukemia transcription factor 1 isoform X1 [K09355]
* Rxrg (114689910): retinoic acid receptor RXR-gamma isoform X1 [K08526]
* Eya1 (114690112): eyes absent homolog 1 isoform X2 [K15616; EC 3.1.3.48]
* Zbtb16 (114690231): zinc finger and BTB domain-containing protein 16 [K10055]
* Atm (114690277): serine-protein kinase ATM [K04728; EC 2.7.11.1]
* Sin3a (114690326): paired amphipathic helix protein Sin3a [K11644]
* Ddx5 (114690423): probable ATP-dependent RNA helicase DDX5 [K12823; EC 5.6.2.7]
* 114690628: histone H3.3A [K11253]
* Il1r2 (114690861): interleukin-1 receptor type 2 isoform X2 [K04387]
* Bcl2a1 (114690937): bcl-2-related protein A1 [K02162]
* Kmt2a (114691187): histone-lysine N-methyltransferase 2A isoform X3 [K09186; EC 2.1.1.354]
* Mlf1 (114691728): myeloid leukemia factor 1 isoform X1 [K15622]
* Aff1 (114691781): AF4/FMR2 family member 1 isoform X3 [K15184]
* Nfkbiz (114691916): NF-kappa-B inhibitor zeta isoform X1 [K14242]
* Mycn (114692001): N-myc proto-oncogene protein isoform X1 [K09109]
* 114692073: histone H3.3A-like [K11253]
* 114692456: granzyme B [K01353; EC 3.4.21.79]
* Mmp9 (114692635): matrix metalloproteinase-9 [K01403; EC 3.4.24.35]
* Cd40 (114692638): tumor necrosis factor receptor superfamily member 5 isoform X1 [K03160]
* Cebpb (114692670): CCAAT/enhancer-binding protein beta [K10048]
* Pax8 (114692753): paired box protein Pax-8 isoform X2 [K09293]
* Ngfr (114692912): tumor necrosis factor receptor superfamily member 16 [K02583]
* Tp53 (114693171): cellular tumor antigen p53 [K04451]
* Mdm2 (114693314): E3 ubiquitin-protein ligase Mdm2 isoform X1 [K06643; EC 2.3.2.27]
* Hmga2 (114693339): high mobility group protein HMGI-C [K09283]
* Bmi1 (114693917): polycomb complex protein BMI-1 [K11459]
* Igfbp3 (114693961): insulin-like growth factor-binding protein 3 [K10138]
* Ewsr1 (114693993): RNA-binding protein EWS isoform X1 [K13209]
* Nsd2 (114694059): histone-lysine N-methyltransferase NSD2 isoform X1 [K11424; EC 2.1.1.357]
* Il2rb (114694353): interleukin-2 receptor subunit beta isoform X2 [K05069]
* Runx1t1 (114694589): protein CBFA2T1 isoform X1 [K10053]
* Polk (114694653): DNA polymerase kappa isoform X1 [K03511; EC 2.7.7.7]
* Met (114694721): hepatocyte growth factor receptor isoform X1 [K05099; EC 2.7.10.1]
* Etv1 (114695087): ETS translocation variant 1 isoform X1 [K09431]
* Mitf (114695379): microphthalmia-associated transcription factor isoform X1 [K09455]
* Igf1r (114695462): insulin-like growth factor 1 receptor [K05087; EC 2.7.10.1]
* 114695507: tetraspanin-7-like [K06571]
* Zeb1 (114695568): zinc finger E-box-binding homeobox 1 isoform X1 [K09299]
* Wnt16 (114695609): protein Wnt-16 [K01558]
* Bmp2k (114695715): BMP-2-inducible protein kinase isoform X1 [K08854; EC 2.7.11.1]
* Foxo1 (114695858): LOW QUALITY PROTEIN: forkhead box protein O1 [K07201]
* Ccna1 (114695883): cyclin-A1 [K06627]
* 114696006: histone H3.3A-like [K11253]
* Arnt2 (114696236): aryl hydrocarbon receptor nuclear translocator 2 isoform X1 [K15589]
* Sp1 (114696625): transcription factor Sp1 isoform X1 [K04684]
* Itgb7 (114696632): integrin beta-7 isoform X1 [K06590]
* Atf1 (114696675): cyclic AMP-dependent transcription factor ATF-1 isoform X1 [K09053]
* Hdac2 (114696875): histone deacetylase 2 [K06067; EC 3.5.1.98]
* Ccnt2 (114696954): cyclin-T2 isoform X1 [K15188]
* Bcl6 (114697101): LOW QUALITY PROTEIN: B-cell lymphoma 6 protein [K15618]
* Etv5 (114697120): ETS translocation variant 5 isoform X1 [K15593]
* 114697163: histone H3.3A-like [K11253]
* Mef2c (114697392): myocyte-specific enhancer factor 2C isoform X1 [K04454]
* Maf (114697438): LOW QUALITY PROTEIN: transcription factor Maf [K09035]
* 114697698: histone H3.3C-like [K11253]
* 114697740: histone H3.3A-like [K11253]
* Max (114697754): protein max isoform X1 [K04453]
* Fut8 (114697755): alpha-(1,6)-fucosyltransferase [K00717; EC 2.4.1.68]
* Rel (114697956): proto-oncogene c-Rel isoform X3 [K09254]
* Slc45a3 (114698069): solute carrier family 45 member 3 [K15379]
* Elk4 (114698071): LOW QUALITY PROTEIN: ETS domain-containing protein Elk-4 [K04376]
* Runx1 (114698416): runt-related transcription factor 1 isoform X1 [K08367]
* Jmjd1c (114698518): probable JmjC domain-containing histone demethylation protein 2C isoform X1 [K11449; EC 1.14.11.-]
* Cebpa (114698911): CCAAT/enhancer-binding protein alpha [K09055]
* Wt1 (114698984): Wilms tumor protein isoform X1 [K09234]
* Lmo2 (114698999): rhombotin-2 isoform X1 [K15612]
* Flt3 (114699133): receptor-type tyrosine-protein kinase FLT3 isoform X1 [K05092; EC 2.7.10.1]
* Flt1 (114699134): vascular endothelial growth factor receptor 1 [K05096; EC 2.7.10.1]
* 114699237: myeloperoxidase-like [K10789; EC 1.11.2.2]
* 114699257: myeloperoxidase [K10789; EC 1.11.2.2]
* 114699416: ATP-dependent RNA helicase DDX5/DBP2 [K12823; EC 5.6.2.7]
* Spi1 (114699680): transcription factor PU.1 isoform X2 [K09438]
* Ddb2 (114699687): DNA damage-binding protein 2 [K10140]
* 114699709: histone H3.3A-like [K11253]
* Fli1 (114699781): Friend leukemia integration 1 transcription factor isoform X1 [K09436]
* 114700081: histone H3.1-like [K11253]
* 114700184: uncharacterized protein LOC114700184 [K11253]
* Plau (114700209): urokinase-type plasminogen activator [K01348; EC 3.4.21.73]
* Erg (114700362): transcriptional regulator ERG isoform X1 [K09435]
* Csf2 (114700391): granulocyte-macrophage colony-stimulating factor [K05427]
* 114700430: interleukin-3-like [K04736]
* 114700479: histone H3.1 [K11253]
* 114700487: histone H3.1 [K11253]
* 114700495: histone H3 [K11253]
* Igf1 (114700619): insulin-like growth factor I isoform X2 [K05459]
* Per2 (114700680): period circadian protein homolog 2 [K02633]
* 114700745: histone H3-like [K11253]
* Pax7 (114700850): paired box protein Pax-7 isoform X1 [K09381]
* Zbtb17 (114700870): LOW QUALITY PROTEIN: zinc finger and BTB domain-containing protein 17 [K10500]
* Gadd45a (114700921): growth arrest and DNA damage-inducible protein GADD45 alpha [K04402]
* Dusp6 (114701196): dual specificity protein phosphatase 6 isoform X1 [K21946; EC 3.1.3.16, 3.1.3.48]
* Tfe3 (114701294): transcription factor E3 isoform X1 [K09105]
* Tspan7 (114701328): tetraspanin-7 [K06571]
* 114701335: protein SSX [K15624]
* Ccnd2 (114701440): G1/S-specific cyclin-D2 [K10151]
* Gria3 (114701514): glutamate receptor 3 isoform X1 [K05199]
* 114701851: defensin, alpha [K05230]
* 114701852: defensin, alpha [K05230]
* 114701864: defensin, alpha [K05230]
* 114701865: defensin, alpha [K05230]
* 114701866: defensin, alpha [K05230]
* 114701867: defensin, alpha [K05230]
* 114701868: defensin, alpha [K05230]
* Bcl11b (114701898): B-cell lymphoma/leukemia 11B isoform X1 [K22046]
* Myc (114701991): myc proto-oncogene protein [K04377]
* 114702022: histone H3 [K11253]
* Etv4 (114702208): ETS translocation variant 4 isoform X1 [K15592]
* Nr4a3 (114702339): LOW QUALITY PROTEIN: nuclear receptor subfamily 4 group A member 3 [K08559]
* Hhex (114702449): LOW QUALITY PROTEIN: hematopoietically-expressed homeobox protein HHEX [K08024]
* Rxra (114702794): retinoic acid receptor RXR-alpha [K08524]
* Meis1 (114703685): homeobox protein Meis1 isoform X1 [K15613]
* Cdk9 (114703814): cyclin-dependent kinase 9 [K02211; EC 2.7.11.22, 2.7.11.23]
* Ss18l1 (114704211): calcium-responsive transactivator [K15623]
* Fus (114704401): RNA-binding protein FUS isoform X1 [K13098]
* 114704404: integrin alpha-M [K06461]
* Ptk2 (114704659): focal adhesion kinase 1 isoform X1 [K05725; EC 2.7.10.2]
* Traf1 (114704682): TNF receptor-associated factor 1 [K03172]
* Pbx3 (114704688): pre-B-cell leukemia transcription factor 3 isoform X1 [K15610]
* Ddit3 (114704800): DNA damage-inducible transcript 3 protein [K04452]
* Tgfbr2 (114704977): TGF-beta receptor type-2 isoform X1 [K04388; EC 2.7.11.30]
* Cd14 (114705140): LOW QUALITY PROTEIN: monocyte differentiation antigen CD14 [K04391]
* Ptcra (114705354): pre T-cell antigen receptor alpha [K06056]
* Bcl2l1 (114705602): bcl-2-like protein 1 [K04570]
* Hdac1 (114705645): histone deacetylase 1 [K06067; EC 3.5.1.98]
* Plat (114705746): tissue-type plasminogen activator [K01343; EC 3.4.21.68]
* Bak1 (114706143): bcl-2 homologous antagonist/killer isoform X1 [K14021]
* Cdkn1a (114706157): cyclin-dependent kinase inhibitor 1 [K06625]
* Cdkn2c (114706541): cyclin-dependent kinase 4 inhibitor C [K06622]
* Pax3 (114706797): paired box protein Pax-3 isoform X1 [K09381]
* Rara (114706921): retinoic acid receptor alpha isoform X1 [K08527]
* 114707068: histone H3.3A [K11253]
* Ccna2 (114707180): cyclin-A2 [K06627]
* Csf1r (114707382): macrophage colony-stimulating factor 1 receptor [K05090; EC 2.7.10.1]
* Taf15 (114707698): LOW QUALITY PROTEIN: TATA-binding protein-associated factor 2N [K14651]
* Runx2 (114707829): runt-related transcription factor 2 isoform X2 [K09278]
* Supt3h (114707831): transcription initiation protein SPT3 homolog isoform X3 [K11313]
* 114708003: baculoviral IAP repeat-containing protein 2/3 [K16060]
* 114708004: baculoviral IAP repeat-containing protein 2/3 [K16060]
* 114708015: matrix metalloproteinase-3 (stromelysin 1, progelatinase) [K01394; EC 3.4.24.17]
* Ldb1 (114708123): LIM domain-binding protein 1 isoform X1 [K15617]
* Tlx1 (114708146): T-cell leukemia homeobox protein 1 isoform X2 [K09340]
* 114708323: histone H3.3A-like [K11253]
* Ccnt1 (114708533): cyclin-T1 [K15188]
* 114708739: granzyme B [K01353; EC 3.4.21.79]
* 114708759: granzyme B [K01353; EC 3.4.21.79]
* Cebpe (114708761): CCAAT/enhancer-binding protein epsilon [K10051]
* 114708762: granzyme B [K01353; EC 3.4.21.79]
* 114708763: granzyme B [K01353; EC 3.4.21.79]
* Pml (114708922): protein PML isoform X1 [K10054; EC 2.3.2.-]
* Smad1 (114709215): mothers against decapentaplegic homolog 1 [K04676]
* Fev (114709276): protein FEV [K09437]
* Id2 (114709772): DNA-binding protein inhibitor ID-2 [K17693]
* 114710014: N-myc proto-oncogene protein [K09109]
* Cdkn1b (114710338): cyclin-dependent kinase inhibitor 1B [K06624]
* Etv6 (114710355): transcription factor ETV6 [K03211]
* Pax5 (114710582): paired box protein Pax-5 isoform X1 [K09383]
* 119089186: defensin, alpha [K05230]
* 119089187: defensin, alpha [K05230]

Related pathways:
* p53 signaling pathway; Renal cell carcinoma; Prostate cancer; Thyroid cancer; Acute myeloid leukemia
